MapMan bin: Multi-process regulation > circadian clock system > morning element regulation
Species: Amborella trichopoda
Database: MapMan bin assignment (PLAZA 5.0)
Identifier: 27.1.5
Parent bin: Multi-process regulation > circadian clock system
Child terms with annotated genes: Multi-process regulation > circadian clock system > morning element regulation > activation factor (LWD) (3); Multi-process regulation > circadian clock system > morning element regulation > activation factor (TCP20) (1); Multi-process regulation > circadian clock system > morning element regulation > repression factor (CHE) (1); Multi-process regulation > circadian clock system > morning element regulation > repression factor (TZP) (1)

Multi-process regulation > circadian clock system > morning element regulation > activation factor (LWD) (3):
ATR0582G331, ATR0661G240, ATR0820G133

Multi-process regulation > circadian clock system > morning element regulation > activation factor (TCP20) (1):
ATR0582G195

Multi-process regulation > circadian clock system > morning element regulation > repression factor (CHE) (1):
ATR0618G251

Multi-process regulation > circadian clock system > morning element regulation > repression factor (TZP) (1):
- ATR0665G554
